Target: HOXD8
Organism: Homo sapiens
Evidence: text mining, prediction, high-throughput screens or automatic expansion of pathway diagrams; not curated as such by hand
Identifier: P13378
Protein name: Homeobox protein Hox-D8

Text-mined or predicted regulation:
- PROX1 (Prospero homeobox protein 1) induces transcription of HOXD8 [GEREDB; PMID 19825936]
- Transcription factors without a cited paper, each regulates transcription of HOXD8: CTBP2, SUZ12, TCF12 [ENCODE-proximal]; EGR1, TFAP2C [PAZAR, DoRothEA confidence D]